beta-Lactam resistance - Nitratifractor salsuginis
KEGG pathway nsa01501
Organism: Nitratifractor salsuginis (Prokaryotes > Bacteria > Campylobacterota > Nitratifractor)
Derived from the reference map by orthology, which does not show that the pathway is active here.
Class: Human Diseases > Drug resistance: antimicrobial

The beta-lactam antibiotics are the most widely used group of antibiotics, which exert their effect by interfering with the structural crosslinking of peptidoglycans in bacterial cell walls. Over the past decades, a rapid increase in the number of beta-lactam-resistant clinical isolates is observed. Bacterial resistance to beta-lactam antibiotics can be achieved by any of the following strategies: producing inactivating enzymes called beta-lactamases, altering the beta-lactam targets of penicillin-binding proteins (PBPs), reducing transport of beta-lactams into the periplasmic space via changes in porins, and using the mechanisms for exclusion of beta-lactams by way of efflux pumps. Resistance may result from intrinsic properties of organisms, through gene mutations, and through plasmid- and transposon-specified genes.

Interactions and regulation (reference wiring, genes placed by orthology)
- beta-Lactam antibiotics inhibits Nitsa_1570 [mrcA], Nitsa_0947 [mrdA], Nitsa_1580 [ftsI] and Nitsa_0333 [tolC]/Nitsa_2092 [tolC].

Genes
- Nitsa_0333: outer membrane efflux protein [K12340]
- Nitsa_2092: outer membrane efflux protein [K12340]
- Nitsa_1570: penicillin-binding protein, 1A family [K05366; EC 2.4.99.28, 3.4.16.4]
- Nitsa_0947: peptidoglycan glycosyltransferase [K05515; EC 3.4.16.4]
- Nitsa_1580: Peptidoglycan glycosyltransferase [K03587; EC 3.4.16.4]
